A KEGG organism pathway
Organism: Serratia ureilytica (Prokaryotes > Bacteria > Enterobacteria > Serratia)
Projected from a reference pathway through KEGG orthologs, so not all of it need apply to this organism.

Reaction sequence 1
Step 1: Nitrate => Nitrite. Nitrite + Acceptor + H2O <=> Nitrate + Reduced acceptor (R00798, EC 1.7.99.-). Catalysed by nitrate reductase / nitrite oxidoreductase, alpha subunit: J0X03_09520; nitrate reductase / nitrite oxidoreductase, beta subunit: narH (J0X03_09525); nitrate reductase gamma subunit: narI (J0X03_09535). Alternatively: Nitrate + Hydroquinone <=> Nitrite + Quinone + H2O (R09497, EC 1.7.5.1). Catalysed by nitrate reductase / nitrite oxidoreductase, alpha subunit: J0X03_09520; nitrate reductase / nitrite oxidoreductase, beta subunit: narH; nitrate reductase gamma subunit: narI.
Step 2: Nitrite => Ammonia. Ammonia + 3 NAD+ + 2 H2O <=> Nitrite + 3 NADH + 3 H+ (R00787, EC 1.7.1.15). Catalysed by nitrite reductase (NADH) large subunit: J0X03_01330; nitrite reductase (NADH) small subunit: nirD (J0X03_01325).

Further reactions
Carbamoyl phosphate => Carbamate. ATP + Carbamate <=> ADP + Carbamoyl phosphate (R01395, EC 2.7.2.2). Catalysed by carbamate kinase: J0X03_18245.
Ammonia => L-Glutamine. ATP + L-Glutamate + Ammonia <=> ADP + Orthophosphate + L-Glutamine (R00253, EC 6.3.1.2). Catalysed by glutamine synthetase: glnA (J0X03_00030).
L-Glutamate <=> Ammonia. L-Glutamate + NAD+ + H2O <=> 2-Oxoglutarate + Ammonia + NADH + H+ (R00243, EC 1.4.1.3). Catalysed by glutamate dehydrogenase (NAD(P)+): J0X03_11600.
L-Glutamate <=> Ammonia. L-Glutamate + NADP+ + H2O <=> 2-Oxoglutarate + Ammonia + NADPH + H+ (R00248, EC 1.4.1.13, 1.4.1.3, 1.4.1.4). Catalysed by glutamate dehydrogenase (NAD(P)+): J0X03_11600; glutamate dehydrogenase (NADP+): gdhA (J0X03_00780); glutamate synthase (NADPH) large chain: gltB (J0X03_02570); glutamate synthase (NADPH) small chain: J0X03_02565.
L-Glutamine => L-Glutamate. 2 L-Glutamate + NADP+ <=> L-Glutamine + 2-Oxoglutarate + NADPH + H+ (R00114, EC 1.4.1.13). Catalysed by glutamate synthase (NADPH) large chain: gltB; glutamate synthase (NADPH) small chain: J0X03_02565.
CO2 => HCO3-. HCO3- + H+ <=> CO2 + H2O (R10092, EC 4.2.1.1). Catalysed by carbonic anhydrase: can (J0X03_03375), J0X03_16140, J0X03_16455.
HCO3- + Cyanate => Carbamate. Cyanate + H+ + HCO3- <=> CO2 + Carbamate (R03546, EC 4.2.1.104). Catalysed by cyanate lyase: cynS (J0X03_16145).
Hydroxylamine => Ammonia. Ammonia + NAD+ + H2O <=> Hydroxylamine + NADH + H+ (R00143, EC 1.7.99.1). Catalysed by hydroxylamine reductase: hcp (J0X03_15390).
2-Nitropropane => Nitrite. Ethylnitronate + Oxygen + Reduced FMN <=> Acetaldehyde + Nitrite + FMN + H2O (R00025, EC 1.13.12.16). Catalysed by nitronate monooxygenase: J0X03_07750.

Other genes on the map
J0X03_09450: NarK family nitrate/nitrite MFS transporter [K02575]

The pathway described above: Nitrogen metabolism - Serratia ureilytica
KEGG pathway suri00910
Class: Metabolism > Energy metabolism

Modules complete in this genome
Dissimilatory nitrate reduction, nitrate => ammonia (M00530)
